Nitrogen metabolism in Drosophila ananassae

Class: Energy metabolism. Proteins placed by automatic annotation (unreviewed entries).

Member: glutamate synthase (NADH) (EC 1.4.1.14). Genes: Dana\GF10502 (GF10502, B3M4D8)
  2 L-glutamate + NAD(+) = L-glutamine + 2-oxoglutarate + NADH + H(+) [RHEA:13753]
